# Glycerophospholipid metabolism - Selenomonas sp. oral taxon 920
KEGG pathway selt00564
Organism: Selenomonas sp. oral taxon 920 (Prokaryotes > Bacteria > other Bacillota > Selenomonas)
The steps and any description are KEGG's general ones. This genome's genes are matched to them by orthology.
Class: Metabolism > Lipid metabolism

Phosphatidylethanolamine (PE) biosynthesis, PA => PS => PE (module M00093, complete in this genome)
Step 1: Phosphatidate => CDP-diacylglycerol. CTP + Phosphatidate <=> Diphosphate + CDP-diacylglycerol (R01799, EC 2.7.7.41). Catalysed by phosphatidate cytidylyltransferase: BCS37_07770.
Step 2: CDP-diacylglycerol => Phosphatidylserine. CDP-diacylglycerol + L-Serine <=> CMP + Phosphatidylserine (R01800, EC 2.7.8.8). Catalysed by CDP-diacylglycerol---serine O-phosphatidyltransferase: BCS37_04300.
Step 3: Phosphatidylserine => Phosphatidylethanolamine. Phosphatidylserine <=> Phosphatidylethanolamine + CO2 (R02055, EC 4.1.1.65). Catalysed by phosphatidylserine decarboxylase: BCS37_04295.

Further reactions
sn-Glycerol 3-phosphate <=> Glycerone phosphate. sn-Glycerol 3-phosphate + NAD+ <=> Glycerone phosphate + NADH + H+ (R00842, EC 1.1.1.94). Catalysed by glycerol-3-phosphate dehydrogenase (NAD(P)+): BCS37_04715.
1-Acyl-sn-glycerol 3-phosphate => Phosphatidate. Phosphatidate + CoA <=> 1-Acyl-sn-glycerol 3-phosphate + Acyl-CoA (R02241, EC 2.3.1.51). Catalysed by 1-acyl-sn-glycerol-3-phosphate acyltransferase: BCS37_06030.
sn-Glycerol 3-phosphate <=> Glycerone phosphate. sn-Glycerol 3-phosphate + NADP+ <=> Glycerone phosphate + NADPH + H+ (R00844, EC 1.1.1.94). Catalysed by glycerol-3-phosphate dehydrogenase (NAD(P)+): BCS37_04715.
sn-Glycerol 3-phosphate => 1-Acyl-sn-glycerol 3-phosphate. Acyl phosphate + sn-Glycerol 3-phosphate <=> 1-Acyl-sn-glycerol 3-phosphate + Orthophosphate (R12241, EC 2.3.1.275). Catalysed by acyl phosphate:glycerol-3-phosphate acyltransferase: BCS37_05025.

Compounds on the reference map, across all species
Acyl-CoA; L-Serine; Acetaldehyde; sn-Glycerol 3-phosphate; Glycerone phosphate; Choline; Phosphatidylcholine; Ethanolamine; CDP-diacylglycerol; CDP-choline; Phosphatidylglycerol; Ethanolamine phosphate; Phosphatidylethanolamine; Phosphatidate; CDP-glycerol; CDP-ethanolamine; Choline phosphate; sn-Glycerol 1-phosphate; 1,2-Diacyl-sn-glycerol; sn-Glycero-3-phosphocholine; 1-Acyl-sn-glycerol 3-phosphate; 1-Phosphatidyl-D-myo-inositol; N-Methylethanolamine phosphate; sn-Glycero-3-phosphoethanolamine; Phosphatidyl-N-methylethanolamine; Acetylcholine; Phosphatidylserine; Acylglycerone phosphate; 1-Acylglycerophosphoinositol; L-Serine-phosphoethanolamine; Phosphatidylglycerophosphate; 2-Acyl-sn-glycerol 3-phosphate; 1-Acyl-sn-glycero-3-phosphocholine; 2-Acyl-sn-glycero-3-phosphocholine; Phosphatidyl-N-dimethylethanolamine; 1-Acyl-sn-glycero-3-phosphoethanolamine; 3-(O-Geranylgeranyl)-sn-glycerol 1-phosphate; 2,3-Bis-(O-geranylgeranyl)-sn-glycerol 1-phosphate; 2-Acyl-sn-glycero-3-phosphoethanolamine; 2-Acyl-sn-glycero-3-phosphoserine; Aminoacyl-phosphatidylglycerol; Cardiolipin; Triethanolamine; Diethanolamine; Phosphodimethylethanolamine; CDP-2,3-bis-(O-geranylgeranyl)-sn-glycerol; 1-Acyl-sn-glycero-3-phosphoserine; 1-Acyl-sn-glycero-3-phosphoglycerol; Monolysocardiolipin; Diacylglycerylhomoserine; Diacylglyceryl-N,N,N-trimethylhomoserine; 2,3-Bis-(O-geranylgeranyl)-sn-glycero-1-phospho-L-serine; 2,3-Bis-(O-phytanyl)-sn-glycerol 1-phosphate; Heptaprenylglyceryl phosphate; Heptaprenylglycerol; Diacetylheptaprenylglycerol

Modules complete in this genome
Phosphatidylethanolamine (PE) biosynthesis, PA => PS => PE (M00093)

Related pathways
Glycolysis / Gluconeogenesis; Glycine, serine and threonine metabolism; Glycerolipid metabolism; Inositol phosphate metabolism; Pyruvate metabolism
